# Streptomycin biosynthesis - Thiorhodovibrio litoralis
KEGG pathway tlr00521
Organism: Thiorhodovibrio litoralis (Prokaryotes > Bacteria > other Gammaproteobacteria > Thiorhodovibrio)
Projected from a reference pathway through KEGG orthologs, so not all of it need apply to this organism.
Class: Metabolism > Biosynthesis of other secondary metabolites

Streptomycin is an aminocyclitol-aminoglycoside antibiotic produced by Streptomyces griseus. Streptomycin consists of aminocyclitol (streptidine), 6-deoxyhexose (streptose), and N-methyl-L-glucosamine moieties, which are formed by independent biosynthetic pathways. All of the moieties are derived from D-glucose. The streptidine moiety is synthesized via myo-inositol, which is then oxidized at C-1 and transaminated to give scyllo-inosamine. After phosphorylation, the compound is transamidinated by arginine. The same procedure is repeated at the C-3 position. The streptose moiety is made from D-glucose via a dTDP-glucose pathway. The exact biosynthetic route for the N-methyl-L-glucosamine moiety is unknown, though the biosynthetic gene cluster have been proposed.

[dTDP-L-Rha biosynthesis, Glc-1P => dTDP-L-Rha (module M00793, complete in this genome)]
1) D-Glucose 1-phosphate => dTDP-glucose. dTTP + D-Glucose 1-phosphate <=> Diphosphate + dTDP-glucose (R02328, EC 2.7.7.24). Catalysed by glucose-1-phosphate thymidylyltransferase: rmlA1 (Thiosp_01393).
2) dTDP-glucose => dTDP-4-oxo-6-deoxy-D-glucose. dTDP-glucose <=> dTDP-4-oxo-6-deoxy-D-glucose + H2O (R06513, EC 4.2.1.46). Catalysed by dTDP-glucose 4,6-dehydratase: rffG_1 (Thiosp_01394).
3) dTDP-4-oxo-6-deoxy-D-glucose <=> dTDP-4-dehydro-beta-L-rhamnose (R06514, EC 5.1.3.13). Catalysed by dTDP-4-dehydrorhamnose 3,5-epimerase: rfbC_1 (Thiosp_00154), rfbC_2 (Thiosp_01392).
4) dTDP-4-dehydro-beta-L-rhamnose => dTDP-L-rhamnose. dTDP-L-rhamnose + NADP+ <=> dTDP-4-dehydro-beta-L-rhamnose + NADPH + H+ (R02777, EC 1.1.1.133). Catalysed by dTDP-4-dehydrorhamnose reductase: rfbD (Thiosp_03581).

[Further reactions]
- D-Glucose 1-phosphate <=> D-Glucose 6-phosphate (R08639, EC 5.4.2.2). Catalysed by phosphoglucomutase: pgm (Thiosp_00530); phosphomannomutase / phosphoglucomutase: algC (Thiosp_00615).
- 1D-myo-Inositol 3-phosphate => myo-Inositol. 1D-myo-Inositol 3-phosphate + H2O <=> myo-Inositol + Orthophosphate (R01187, EC 3.1.3.25). Catalysed by myo-inositol-1(or 4)-monophosphatase: suhB_1 (Thiosp_00508), suhB_2 (Thiosp_01121).
- D-Glucose => D-Glucose 6-phosphate. ATP + D-Glucose <=> ADP + D-Glucose 6-phosphate (R00299, EC 2.7.1.2). Catalysed by glucokinase: glk (Thiosp_01044).

[Compounds on the reference map, across all species]
D-Glucose; D-Glucose 6-phosphate; D-Glucose 1-phosphate; myo-Inositol; Streptomycin; dTDP-4-dehydro-beta-L-rhamnose; 2,4,6/3,5-Pentahydroxycyclohexanone; dTDP-glucose; Streptidine 6-phosphate; Streptomycin 6-phosphate; 1-Amino-1-deoxy-scyllo-inositol; Dihydrostreptomycin 6-phosphate; 1-Amino-1-deoxy-scyllo-inositol 4-phosphate; 1-Guanidino-1-deoxy-scyllo-inositol 4-phosphate; 1D-1-Guanidino-3-amino-1,3-dideoxy-scyllo-inositol; dTDP-L-rhamnose; dTDP-L-dihydrostreptose; 1D-myo-Inositol 3-phosphate; 1-Guanidino-1-deoxy-scyllo-inositol; 1D-1-Guanidino-1-deoxy-3-dehydro-scyllo-inositol; O-(1->4)-alpha-L-Dihydrostreptosyl-streptidine 6-phosphate; NDP-N-methyl-L-glucosamine; N1-Amidinostreptamine 6-phosphate; dTDP-4-oxo-6-deoxy-D-glucose

[Modules complete in this genome]
- dTDP-L-Rha biosynthesis, Glc-1P => dTDP-L-Rha (M00793)

[Related pathways]
- Polyketide sugar unit biosynthesis
